Organism: Trochodendron aralioides
Source: MapMan bin assignment (PLAZA 5.0)

Genes assigned to this bin (10):
TAR376G1121, TAR724G0005, TAR628G0845, TAR376G1098, TAR636G0379, TAR362G0478, TAR636G3456, TAR628G0186, TAR627G0917, TAR629G2863

MapMan bin: Cell wall organisation > hemicellulose > heteromannan > modification and degradation > endo-beta-1,4-mannanase
Identifier: 21.2.3.2.2
Parent bin: Cell wall organisation > hemicellulose > heteromannan > modification and degradation
